Ectoine biosynthesis in Streptomonospora alba

Class: Amine and polyamine biosynthesis. Proteins placed by automatic annotation (unreviewed entries).

Sub-pathway: L-ectoine from L-aspartate 4-semialdehyde
Step 1 of 3: diaminobutyrate--2-oxoglutarate transaminase (EC 2.6.1.76). Genes: LP52_00900 (A0A0C2GAI4)
  L-2,4-diaminobutanoate + 2-oxoglutarate = L-aspartate 4-semialdehyde + L-glutamate [RHEA:11160]
Step 2 of 3: diaminobutyrate acetyltransferase (EC 2.3.1.178). Genes: ectA (LP52_00905, A0A0C2FM22)
  L-2,4-diaminobutanoate + acetyl-CoA = (2S)-4-acetamido-2-aminobutanoate + CoA + H(+) [RHEA:16901]
Step 3 of 3: ectoine synthase (EC 4.2.1.108). Genes: ectC (LP52_00895, A0A0C2JU15)
  (2S)-4-acetamido-2-aminobutanoate = L-ectoine + H2O [RHEA:17281]
